Organism: Physcomitrium patens
Source: MapMan bin assignment (MapMan store resource 542)

Genes assigned to this bin (1):
- pp3c10_23790v3.1

MapMan bin: External stimuli response > symbiont > common symbiotic signalling pathway (CSSP) > symbiosis factor (VAPYRIN)
Identifier: 26.10.1.10
Parent bin: External stimuli response > symbiont > common symbiotic signalling pathway (CSSP)
